# Pseudoblastomonas marina OXR-134

Carbohydrate-active enzymes of this genome, by CAZy family (locus or protein name [GenBank protein]).
Taxonomy ID: 1867408
Lineage: cellular organisms; Bacteria; Pseudomonadati; Pseudomonadota; Alphaproteobacteria; Sphingomonadales; Erythrobacteraceae; Pseudoblastomonas
Glycoside Hydrolases (GH) in 16 proteins; GlycosylTransferases (GT) in 24 proteins

GH3 (2): T8S45_09205 (fragment) [WPZ03025.1]; T8S45_08185 (NagZ) [WPZ02827.1]
GH15 (1): T8S45_07115 [WPZ02626.1]
GH16 (1): T8S45_14100 [WPZ03939.1]
GH23 (6): T8S45_12305 [WPZ03597.1]; T8S45_09250 [WPZ03033.1]; T8S45_10420 [WPZ03246.1]; T8S45_08720 [WPZ02931.1]; T8S45_05125 [WPZ04924.1]; T8S45_02690 [WPZ04465.1]
GH24 (2): T8S45_08105 [WPZ02812.1]; T8S45_02590 [WPZ04446.1]
GH25 (1): T8S45_08610 [WPZ02910.1]
GH102 (1): T8S45_00875 [WPZ04117.1]
GH103 (1): T8S45_04105 [WPZ05294.1]
GH171 (1): T8S45_03750 [WPZ04667.1]
GT2 (6): T8S45_06920 [WPZ05262.1]; T8S45_07425 [WPZ02685.1]; T8S45_09335 [WPZ03044.1]; T8S45_09325 [WPZ03042.1]; T8S45_09160 [WPZ03016.1]; T8S45_09930 (fragment) [WPZ03158.1]
GT4 (7): T8S45_06940 [WPZ05266.1]; T8S45_06165 [WPZ05118.1]; T8S45_11630 [WPZ03471.1]; T8S45_01585 [WPZ04250.1]; T8S45_12665 [WPZ03668.1]; T8S45_07830 [WPZ02762.1]; T8S45_05400 [WPZ04978.1]
GT20 (1): T8S45_07110 [WPZ02625.1]
GT26 (1): T8S45_11505 [WPZ03447.1]
GT28 (1): T8S45_07960 (MurG) [WPZ02784.1]
GT39 (1): T8S45_01700 [WPZ04272.1]
GT51 (4): T8S45_05345 [WPZ04967.1]; T8S45_02010 [WPZ04332.1]; T8S45_00690 (MtgA) [WPZ04082.1]; T8S45_00995 [WPZ04140.1]
GT119 (1): T8S45_03590 (RodA) [WPZ04636.1]
GTnc (2): T8S45_00770 [WPZ04096.1]; T8S45_11385 (PseG) [WPZ03423.1]